Galactose metabolism in Sphingobium cupriresistens LL01

Class: Carbohydrate metabolism. Proteins placed by automatic annotation (unreviewed entries).

Member: UDP-glucose 4-epimerase (EC 5.1.3.2). Genes: V473_12095 (A0A0J7XFN5), V473_04505 (A0A0J7Y233)
  UDP-alpha-D-glucose = UDP-alpha-D-galactose [RHEA:22168]
